# 676757432 targets

Organism: Sisymbrium irio
Source: PlantRegMap
Method: promoter scan with the factor's binding motif, no further support

Genes with the motif in their promoter (489):
676696046, 676696792, 676696904, 676697510, 676697732, 676697878, 676697910, 676698080, 676698096, 676698382, 676698608, 676699076, 676699270, 676699404, 676700656, 676700842, 676701134, 676701620, 676702328, 676702556, 676702676, 676702720, 676703366, 676703412, 676703542,
676703584, 676704456, 676704520, 676704528, 676705112, 676705422, 676705766, 676705982, 676706176, 676706332, 676706340, 676706376, 676706750, 676706874, 676706912, 676706972, 676707048, 676707172, 676707298, 676707402, 676707418, 676707430, 676707732, 676708052, 676708264,
676708798, 676709042, 676709092, 676709236, 676709266, 676709274, 676709276, 676709422, 676709718, 676709774, 676709780, 676709862, 676709998, 676710000, 676710396, 676710502, 676710762, 676710836, 676711114, 676711154, 676711664, 676712328, 676712356, 676712418, 676712460,
676712618, 676712620, 676713494, 676713718, 676713978, 676714040, 676714382, 676714796, 676714896, 676715358, 676715360, 676715444, 676716160, 676716352, 676716818, 676716866, 676716880, 676717010, 676717054, 676717076, 676717324, 676717480, 676717482, 676717570, 676717640,
676717696, 676717726, 676718006, 676718224, 676718610, 676718692, 676718694, 676718902, 676719440, 676719962, 676720114, 676720202, 676720354, 676720358, 676720788, 676720910, 676721080, 676721110, 676721224, 676721374, 676721518, 676721630, 676721890, 676721966, 676721996,
676722352, 676722946, 676723058, 676723122, 676723418, 676723730, 676723732, 676724218, 676724220, 676724312, 676724398, 676724422, 676724642, 676724850, 676724938, 676724948, 676725276, 676725278, 676725486, 676725680, 676726032, 676727478, 676727546, 676727800, 676727932,
676728156, 676728234, 676728494, 676728706, 676728826, 676728978, 676728984, 676729338, 676729720, 676729748, 676729902, 676730358, 676730460, 676730734, 676730758, 676730852, 676731082, 676731166, 676731246, 676731320, 676731406, 676731408, 676731428, 676731430, 676731516,
676731688, 676731980, 676731986, 676732044, 676732500, 676732834, 676733024, 676733082, 676733086, 676733582, 676733590, 676733770, 676734140, 676734312, 676734336, 676734670, 676734718, 676734730, 676735054, 676735192, 676735342, 676735534, 676735738, 676735740, 676736014,
676736302, 676736306, 676736332, 676736380, 676736494, 676736618, 676736666, 676736750, 676736848, 676737020, 676737074, 676737164, 676737580, 676737718, 676737924, 676738110, 676738270, 676738416, 676738700, 676738706, 676738748, 676738856, 676739060, 676739470, 676739798,
676739808, 676739832, 676740064, 676740194, 676740196, 676740534, 676740850, 676740938, 676740946, 676741142, 676741202, 676741878, 676741902, 676741972, 676742234, 676742676, 676742800, 676742970, 676743160, 676743284, 676743286, 676743484, 676743746, 676743800, 676743814,
676743942, 676744208, 676744374, 676744486, 676744802, 676744888, 676744908, 676744920, 676745184, 676745396, 676745400, 676745762, 676746186, 676746394, 676746396, 676746778, 676746802, 676747138, 676747140, 676747144, 676747200, 676747266, 676747422, 676747652, 676747866,
676747918, 676747938, 676748030, 676748128, 676748562, 676748658, 676748834, 676748856, 676748886, 676749014, 676749026, 676749098, 676749346, 676749572, 676750576, 676750670, 676750828, 676751290, 676751366, 676751774, 676751958, 676752210, 676752680, 676753168, 676753186,
676753566, 676753868, 676754080, 676754180, 676754556, 676754760, 676755590, 676755750, 676756226, 676756502, 676756554, 676756590, 676756882, 676756898, 676757066, 676757120, 676757460, 676757512, 676758012, 676758148, 676759072, 676759400, 676759922, 676760180, 676760402,
676760432, 676760484, 676760632, 676760976, 676761494, 676761636, 676761644, 676761822, 676762428, 676762664, 676762912, 676762920, 676762998, 676763086, 676763230, 676763270, 676763284, 676763436, 676763484, 676764804, 676764806, 676765820, 676765914, 676765916, 676766826,
676766938, 676766960, 676767200, 676767970, 676768056, 676768074, 676768086, 676768122, 676768800, 676768888, 676768994, 676769136, 676769256, 676769258, 676769372, 676769580, 676769780, 676769834, 676769836, 676769872, 676770580, 676770772, 676770838, 676771380, 676771484,
676771510, 676771828, 676772076, 676772082, 676772318, 676772650, 676773054, 676773264, 676773336, 676773522, 676773852, 676773962, 676773982, 676774282, 676774320, 676774360, 676774362, 676774426, 676774466, 676774474, 676774716, 676774922, 676774978, 676775326, 676775344,
676775352, 676775530, 676775704, 676775760, 676775800, 676775932, 676776148, 676776396, 676776480, 676776828, 676776872, 676776948, 676777184, 676777306, 676777718, 676778694, 676779818, 676780102, 676780686, 676781138, 676781432, 676781956, 676782260, 676782862, 676782870,
676783076, 676783268, 676783302, 676783304, 676784378, 676784658, 676784682, 676784884, 676785086, 676785216, 676785236, 676785512, 676785922, 676785924, 676785950, 676785954, 676786092, 676786228, 676786464, 676786484, 676786818, 676787086, 676787178, 676787346, 676787566,
676787594, 676788052, 676788312, 676788318, 676788330, 676788844, 676789736, 676789986, 676790248, 676790544, 676790814, 676790816, 676790878, 676790986, 676791004, 676791038, 676791296, 676791352, 676791490, 676792282, 676792406, 676792616, 676792736, 676792776, 676792808,
676792846, 676792950, 676793072, 676793448, 676793488, 676793498, 676793668, 676793740, 676793872, 676794016, 676794534, 676794582, 676794698, 676795020
